Molybdopterin biosynthesis in Thermaerobacillus caldiproteolyticus

Class: Cofactor biosynthesis. Proteins placed by automatic annotation (unreviewed entries).

Member: molybdopterin molybdotransferase (EC 2.10.1.1). Genes: HNR31_001673 (A0A7V9Z6C2)
  adenylyl-molybdopterin + molybdate = Mo-molybdopterin + AMP + H(+) [RHEA:35047]
Member: GTP 3',8-cyclase (EC 4.1.99.22). Genes: moaA (HNR31_001672, A0A7W0BZX8)
  GTP + AH2 + S-adenosyl-L-methionine = (8S)-3',8-cyclo-7,8-dihydroguanosine 5'-triphosphate + 5'-deoxyadenosine + L-methionine + A + H(+) [RHEA:49576]
Member: cyclic pyranopterin monophosphate synthase (EC 4.6.1.17). Genes: moaC (HNR31_003797, A0A7W0C187)
  (8S)-3',8-cyclo-7,8-dihydroguanosine 5'-triphosphate = cyclic pyranopterin phosphate + diphosphate [RHEA:49580]
Other members. Genes: HNR31_000563 (A0A7V9Z4E5), HNR31_001676 (A0A7V9Z6P0)
